Proteasomal Pup-dependent pathway in Actinomadura litoris

Class: Protein degradation. Proteins placed by automatic annotation (unreviewed entries).

Other members. Genes: pafA (GNZ18_13785, A0A7K1KZP8), prcA (GNZ18_13790, A0A7K1KZQ1), prcB (GNZ18_13795, A0A7K1L038), pup (GNZ18_13805, A0A7K1L080), prcB (GNZ18_14320, A0A7K1L0I5), pafA (GNZ18_31910, A0A7K1L9T7)
